# A0A8I5ZVG4
Organism: Rattus norvegicus (translated from human by orthology)
Evidence: text mining, prediction, high-throughput screens or automatic expansion of pathway diagrams; not curated as such by hand
Identifier: A0A8I5ZVG4

Text-mined or predicted regulation:
- Transcription factors without a cited paper, each regulates transcription of A0A8I5ZVG4: A0A8I5ZMQ8 [ENCODE-proximal, PAZAR, DoRothEA confidence D]; Esr1, Foxa1, Gata3, Tal1, Tfap2c [PAZAR, DoRothEA confidence D]; Hes1, Satb1 [ReMap, DoRothEA confidence D]; Rad21 [ENCODE-proximal]